Organism: Trochodendron aralioides
Source: MapMan bin assignment (PLAZA 5.0)

Genes assigned to this bin (4):
TAR624G0206, TAR624G0921, TAR636G2911, TAR624G0246

MapMan bin: Coenzyme metabolism > iron-sulfur cluster assembly machinery > cytosolic CIA system > transfer phase > assembly factor (MMS19)
Identifier: 7.11.3.2.3
Parent bin: Coenzyme metabolism > iron-sulfur cluster assembly machinery > cytosolic CIA system > transfer phase
